Thyroid hormones production and peripheral downstream signaling effects
Gallus gallus pathway, WikiPathways WP4746
This pathway was inferred from Homo sapiens pathway WP4746.gpml (WP4746_r140519) with a 85.0% conversion rate.
Classified as: thyroid follicular cell; glial cell; disease pathway; congenital hypothyroidism; thyroid-stimulating hormone signaling pathway; neuron

Congenital hypothyroidism is a genetic hormonal disorder of the thyroid hormone. Due to dyshormonogenesis, the production of the thyroid hormones is impaired resulting in increased birth weight, reduced LDL breakdown, decreased lipolysis, impaired glucose metabolism and decreased body temperature. This pathway diagram shows an overview of thyroid hormones production in thyroid gland and their relevant downstream signaling. Genes affected by mutations leading to congenital hypothyroidism are colored red.

Steps of the pathway (the order is not curated; it follows the arrows of the diagram):
1. SHH stimulates DIO3 (PMID 17720805)
2. Hypoxia stimulates DIO3 (PMID 18259611)
3. SHH -| DIO2 (PMID 17720805)
4. [Inflammation] stimulates DIO2 (PMID 22353746)
5. Cold or overfeeding stimulates vesicle
6. vesicle stimulates Norepinephrine (PMID 26482876, 28448947)
7. Norepinephrine -> Norepinephrine
8. Norepinephrine binds Beta-3 AR (PMID 28448947)
9. Beta-3 AR stimulates ADCY3 (PMID 28448947)
10. ADCY3 stimulates cAMP (PMID 15964803)
11. cAMP binds PKA (PMID 15964803)
12. PKA stimulates CREB3 [nucleus] (PMID 15964803)
13. PKA stimulates MAP4K5 (PMID 15964803)
14. PKA stimulates KDM3B [nucleus]
15. PKA stimulates PLIN1 [vesicle] (PMID 24872083)
16. PKA stimulates NHSL1 [vesicle] (PMID 24872083)
17. CREB3 [nucleus] stimulates PRDM16:ZNF516:KDM1A complex (PMID 27693079)
18. MAP4K5 stimulates MAPKAPK3 (PMID 15964803)
19. MAPKAPK3 stimulates MAPK14 (PMID 15964803)
20. MAPK14 stimulates PPARGC1A [nucleus] (PMID 21317437)
21. MAPK14 stimulates ATF2 [nucleus] (PMID 21317437)
22. PPARGC1A [nucleus] stimulates UCP1 [nucleus] (PMID 27693079)
23. UCP1 [nucleus] -> UCP1 [mitochondria] (PMID 25390014)
24. UCP1 [mitochondria] -> Heat production in brown AT [mitochondria] (PMID 25390014)
25. UCP1 [mitochondria] -> H⁺ [mitochondria]
26. ATF2 [nucleus] stimulates PRDM16:ZNF516:KDM1A complex (PMID 27693079)
27. ATF2 [nucleus] stimulates UCP1 [nucleus]
28. ATF2 [nucleus] stimulates PPARGC1A [nucleus] (catalysed by SIRT6 [nucleus]; PMID 28723567)
29. ATF2 [nucleus] stimulates FGF21 [nucleus] (PMID 21317437)
30. FGF21 [nucleus] -> FGF21 (PMID 27681418)
31. FGF21 binds FGFR1:KLB complex (PMID 27681418)
32. FGFR1:KLB complex stimulates FRS2 (PMID 27681418)
33. FRS2 binds GRB2 (PMID 27681418)
34. GRB2 stimulates H-RAS (PMID 27681418)
35. H-RAS stimulates RPS6KA6 (PMID 27681418)
36. RPS6KA6 -| TSC2:TSC1 complex (PMID 27681418)
37. TSC2:TSC1 complex -| RHEB (PMID 27681418)
38. RHEB stimulates RPTOR:MLST8:MTOR complex (PMID 27681418)
39. RPTOR:MLST8:MTOR complex stimulates RPS6KB1 (PMID 27681418)
40. RPS6KB1 stimulates RPS6 (PMID 27681418)
41. RPS6 stimulates UCP1 [nucleus] (PMID 27681418)
42. RPS6 stimulates FGF21 [nucleus] (PMID 27681418)
43. KDM3B [nucleus] is linked to ACTL6B [nucleus] (PMID 27693079)
44. PLIN1 [vesicle] stimulates NHSL1 [vesicle]
45. ZNF516 [nucleus] stimulates UCP1 [nucleus] (PMID 27693079)
46. TG [vesicle] stimulates DG [vesicle] + FFA (catalysed by PNPLA2 [vesicle]; PMID 24872083)
47. DG [vesicle] stimulates MG + FFA (catalysed by NHSL1 [vesicle]; PMID 24872083)
48. MG stimulates Glycerol + FFA (catalysed by MGLL; PMID 24872083)
49. Glycerol binds AQP7 (PMID 24463099)
50. AQP7 -> To liver (PMID 24463099)
51. PPARG:ACTL6B complex stimulates UCP1 [nucleus] (PMID 27693079)
52. SECISBP2L:tRNAsec complex drives transcription or translation of Production of DIO1, DIO2 and DIO3 (PMID 21511232)
53. FFA stimulates UCP1 [mitochondria] (PMID 25390014)
54. FFA binds [TCA cycle] [mitochondria] (PMID 25390014)
55. [TCA cycle] [mitochondria] stimulates [Oxidative phosphorylation] [mitochondria] (PMID 25390014)
56. [Oxidative phosphorylation] [mitochondria] -> H⁺ [mitochondria] (PMID 25390014)
57. H⁺ [mitochondria] binds UCP1 [mitochondria]
58. ANP binds NP-R (PMID 24820868)
59. NP-R stimulates cGMP (PMID 24820868)
60. cGMP binds PRKG2 (PMID 24820868)
61. PRKG2 stimulates PLIN1 [vesicle] (PMID 24872083)
62. PRKG2 stimulates NHSL1 [vesicle] (PMID 24872083)
63. PRKG2 stimulates MAPK14 (PMID 24820868)
64. PRAS40 -| RPTOR:MLST8:MTOR complex (PMID 27681418)
65. NPPA binds NP-R (PMID 24820868)
66. Na⁺ binds SLC5A5
67. SLC5A5 -> Na⁺
68. SLC5A5 -> iodide (PMID 19196800)
69. iodide binds SLC26A4 (PMID 19196800)
70. SLC26A4 -> iodide (PMID 19196800)
71. iodide binds TG bound MIT and DIT (PMID 20167242)
72. TG bound MIT and DIT binds TG bound MIT, DIT, T3 and T4 (PMID 20167242)
73. TG bound MIT, DIT, T3 and T4 -> TG bound MIT, DIT, T3 and T4 [vesicle] (PMID 20167242)
74. TG bound MIT, DIT, T3 and T4 [vesicle] cleaves DIT (PMID 20167242)
75. TG bound MIT, DIT, T3 and T4 [vesicle] cleaves T4 (PMID 20167242)
76. TG bound MIT, DIT, T3 and T4 [vesicle] cleaves T3 (PMID 20167242)
77. DIT cleaves iodide (catalysed by IYD; PMID 20167242)
78. iodide -> iodide
79. T4 => T3 (catalysed by DIO2, DIO1; PMID 27351946)
80. T4 binds SLC16A2 (PMID 8222576)
81. T3 binds SLC16A2 (PMID 8222576)
82. SLC16A2 -> Albumin bound T3
83. SLC16A2 -> Albumin bound T4
84. Glutathione metabolism -> NADPH (PMID 27449104)
85. NADPH => NADP+
86. oxygen => H2O2
87. H2O2 binds TG bound MIT and DIT (catalysed by TPO; PMID 20167242)
88. iodide binds SLC5A5 (PMID 19196800)
89. SOS1 binds GRB2 (PMID 27681418)
90. MIT cleaves iodide (catalysed by IYD; PMID 20167242)
91. THRA binds RXRA:T3:THRB complex (PMID 17574003, 18329679)
92. RXRA:T3:THRB complex stimulates WNT4 [nucleus] (PMID 11533250)
93. RXRA:T3:THRB complex stimulates NOTCH1 [nucleus] (PMID 25330987)
94. WNT4 [nucleus] -> [Wnt signaling] [nucleus] (PMID 11533250)
95. [Wnt signaling] [nucleus] -> Cell proliferation [nucleus] (PMID 11533250)
96. NOTCH1 [nucleus] -> [NOTCH signaling] [nucleus] (PMID 25330987)
97. [NOTCH signaling] [nucleus] -> Cell differentiation [nucleus] (PMID 25330987)
98. THRB stimulates PIK3CA
99. THRB binds RXRA:T3:THRB complex
100. PIK3CA stimulates PIP3 (PMID 18329679)
101. PIP3 stimulates AKT3 (PMID 18329679)
102. AKT3 -| GSK3B (PMID 18467435)
103. AKT3 stimulates MDM2 (PMID 18329679)
104. AKT3 -| TSC2 (PMID 12172553)
105. AKT3 stimulates TBC1D4 (PMID 15971998)
106. AKT3 stimulates PFKFB2 (PMID 28235572)
107. AKT3 -| BAD (PMID 9346240)
108. AKT3 -| FOXO1 (PMID 21440011)
109. AKT3 -| CASP9 (PMID 31076567)
110. GSK3B -| CTNNB1 (PMID 18467435)
111. CTNNB1 stimulates WNT4 [nucleus] (PMID 11533250)
112. MDM2 -| P53 (PMID 18329679)
113. P53 -> [Cell cycle arrest] (PMID 18329679)
114. TSC2 -| RHEB (PMID 12172553)
115. RHEB stimulates MTOR (PMID 12172553)
116. MTOR -> [Cell growth, proliferation and protein synthesis] (PMID 12172553)
117. TBC1D4 -> [Glucose transport] (PMID 15971998)
118. PFKFB2 -> [Glucose metabolism] (PMID 28235572)
119. BAD -> [Cell survival] (PMID 9346240, 21440011)
120. FOXO1 -> [Cell survival] (PMID 9346240, 21440011)
121. CASP9 -> [Cell survival] (PMID 9346240, 21440011)
122. TTR bound T4 -> T4
123. TTR bound T4 -> T4 (PMID 29997323)
124. T4 binds SLCO1C1 (PMID 17574010)
125. SLCO1C1 -> T4 (PMID 17574010)
126. T4 => T3 (catalysed by DIO2; PMID 17574010)
127. T3 binds THRA:RXRA:T3 complex (PMID 17574010)
128. THRA:RXRA:T3 complex stimulates Proliferative signalling
129. T4 binds ITGB3:ITGAV complex (PMID 20051527)
130. ITGB3:ITGAV complex stimulates H-RAS (PMID 18329679)
131. ITGB3:ITGAV complex stimulates PLC (PMID 18329679)
132. H-RAS stimulates RAF1 (PMID 18329679)
133. RAF1 stimulates MAP2K1 (PMID 18329679)
134. MAP2K1 stimulates MAPK3 (PMID 18329679)
135. MAPK3 binds RXRA:T3:THRB complex
136. PLC stimulates IP3
137. PLC stimulates DAG [endoplasmic reticulum] (PMID 18329679)
138. IP3 stimulates ITPR2 [endoplasmic reticulum] (PMID 18329679)
139. ITPR2 [endoplasmic reticulum] stimulates Ca²⁺ (PMID 18329679)
140. Ca²⁺ stimulates PKC (PMID 18329679)
141. PKC stimulates MAPK3 (PMID 18329679)
142. DAG [endoplasmic reticulum] binds PKC (PMID 18329679)
143. TTR bound T3 -> T3 (PMID 17574010)
144. TTR bound T3 -> T3 (PMID 29997323)
145. T3 binds SLC16A2 (PMID 17574010)
146. SLC16A2 -> T3 (PMID 17574010)
147. T3 => T2 (catalysed by DIO3; PMID 17574010)
148. THRA:RXRA:T3 complex stimulates Proliferative signalling (PMID 17574010)
149. T3 binds SLC16A2
150. T3 binds SLC16A2 [vesicle]
151. SLC16A2 -| MC4R (PMID 29997323)
152. SLC16A2 stimulates AGRP:NPY complex (PMID 29997323)
153. SLC16A2 -| Hypothalamic AMPK (PMID 20802499)
154. SLC16A2 stimulates [mTOR]
155. MC4R stimulates PVN [vesicle]
156. PVN [vesicle] stimulates TRH (PMID 29997323)
157. TRH stimulates Anterior pituitary [vesicle] (PMID 29997323)
158. Anterior pituitary [vesicle] -> TSHB (PMID 21448409)
159. TSHB stimulates TSHR (PMID 21448409)
160. TSHR stimulates ADCY8 (PMID 20378719)
161. TSHR stimulates PLC (PMID 20378719)
162. ADCY8 stimulates cAMP (PMID 20378719)
163. cAMP binds PKA (PMID 20378719)
164. PKA stimulates TTF1 [nucleus] (PMID 11149600)
165. PKA stimulates TTF2 [nucleus] (PMID 16428285)
166. TTF1 [nucleus] -> Growth Differentiation TH production [nucleus]
167. Growth Differentiation TH production [nucleus] drives transcription or translation of TG (PMID 16870170)
168. TG binds TG bound MIT and DIT (PMID 20167242)
169. TTF2 [nucleus] -> Growth Differentiation TH production [nucleus]
170. PLC stimulates DAG (PMID 20378719)
171. PLC stimulates IP3 (PMID 17666482)
172. DAG binds PKC (PMID 20378719)
173. PKC stimulates PAX8 [nucleus] (PMID 28322461)
174. PKC stimulates CREB3 [nucleus] (PMID 17452290)
175. PKC stimulates DUOX2 (PMID 21683758)
176. PAX8 [nucleus] -> Growth Differentiation TH production [nucleus]
177. CREB3 [nucleus] -> Growth Differentiation TH production [nucleus]
178. IP3 binds ITPR2 [endoplasmic reticulum] (PMID 17666482)
179. ITPR2 [endoplasmic reticulum] stimulates Ca²⁺ (PMID 17666482)
180. Ca²⁺ is required for DUOX2 (PMID 21683758)
181. AGRP:NPY complex -| MC4R (PMID 29997323)
182. Hypothalamic AMPK -| Norepinephrine (PMID 20802499)
183. [mTOR] -| POMC [vesicle] (PMID 29997323)
184. POMC [vesicle] stimulates MC4R (PMID 29997323)
185. SLC16A2 [vesicle] -> T3 [vesicle]
186. T3 [vesicle] -| Anterior pituitary [vesicle]
187. T3 binds SLC16A10 (PMID 23045339)
188. T3 binds ITGB3:ITGAV complex (PMID 20051527)
189. SLC16A10 -> T3:THRA complex (PMID 23045339)
190. SLC16A10 -> T3:THRB complex (PMID 23045339)
191. ITGB3:ITGAV complex stimulates SRC (PMID 18329679)
192. SRC stimulates PIK3CA (PMID 18329679)
193. TBG bound T4 -> T4 (PMID 29997323)
194. T4 binds SLC16A2 (PMID 29997323)
195. SLC16A2 -> T4 (PMID 29997323)
196. T4 => T3 (catalysed by DIO2; PMID 27351946)
197. T3 binds THRA:RXRA:T3 complex
198. THRA:RXRA:T3 complex stimulates MAFA (PMID 26207953)
199. MAFA stimulates B cell maturation (PMID 26207953)
200. B cell maturation -> Insulin secretion (PMID 26207953)
201. Insulin secretion -| TSHR (PMID 26207953)
202. TBG bound T3 -> T3 (PMID 29997323)
203. T3 binds SLC16A2 (PMID 29997323)
204. SLC16A2 binds THRA:RXRA:T3 complex (PMID 29997323)
205. cAMP binds PKA (PMID 22653837)
206. PKA stimulates MAP2K1 (PMID 22653837)

Gene products (84): POMC, PRKG2, TBC1D4, SLC26A4, PRDM16, ATF2, NOTCH1, DIO1, SLC16A2, ZNF516, GRB2, ADCY3, TSC2, RPS6KB1, ITGB3, CREB3, RHEB, MDM2, MAPKAPK3, NPPA, MAFA, FOXO1, GSK3B, RPS6, SHH, PPARG, THRA, SLCO1C1, CTNNB1, MAP4K5, TSHR, NHSL1, MAP2K1, TTF1, MAPK3, SECISBP2L, WNT4, H-RAS, FRS2, AKT3, TG, AGRP, KDM3B, RAF1, PLIN1, AQP7, TSC1, MAPK14, MGLL, ITGAV, SLC16A10, ITPR2, DUOXA2, RPTOR, SIRT6, SRC, MLST8, TPO, SLC5A5, FGFR1, TSHB, KDM1A, PFKFB2, PNPLA2, IYD, DUOX2, KLB, RXRA, MC4R, CASP9, ADCY8, MTOR, PPARGC1A, Beta-3 AR, TTF2, TRH, ACTL6B, PIK3CA, THRB, SOS1, RPS6KA6, NPY, DIO2, DIO3

Small molecules: iodide, T3, MIT, T4, DAG, Norepinephrine, TBG bound T4, NADP+, TG, cAMP, H⁺, IP3, FFA, tRNAsec, Na⁺, PIP3, H2O2, NADPH, cGMP, Albumin bound T4, TTR bound T4, Glycerol, oxygen, Hypothalamic AMPK, Ca²⁺, TBG bound T3, Albumin bound T3, TTR bound T3, DG, MG, T2, DIT

Linked pathways: Cell cycle arrest; Cell survival; mTOR; Glucose transport; MAPK signalling; Cell growth, proliferation and protein synthesis; NOTCH signaling; TCA cycle; Wnt signaling; Inflammation; Oxidative phosphorylation; Glucose metabolism
Diagram labels: Legend; Nodes; Translocation; Nucleus; mim-inhibition; Gene product; Data node for a gene or its product; Hypothalamus; Preoptic area; AHN; mim-catalyzation; TRE; Data node for a metabolite; Metabolite; mim-conversion; mim-stimulation; mim-binding; Glial cell; Pathway; Data node for a pathway; Neuron; ARC; mim-cleavage; Sympathetic nervous system; Gs stimulation; phosphorylation; Lipid droplet; Lipolysis; Gq stimulation; FFA; Apical membrane; Spontaneous crosslinking; Basal membrane; Adipose tissue; Proteolytic cleavage; Endocytose; Thyroid follicular cell; Follicular lumen; Blood; Pancreas; Liver
References:
- Miller LD et al. (2001) Silencing of Wnt signaling and activation of multiple metabolic pathways in response to thyroid hormone-stimulated cell proliferation. Mol Cell Biol. PMID 11533250
- Calebiro D et al. (2010) Imaging of persistent cAMP signaling byinternalized G protein-coupled receptors. J Mol Endocrinol. PMID 20378719
- Dumitrescu AM et al. (2011) Inherited defects of thyroid hormone metabolism. Ann Endocrinol (Paris). PMID 21511232
- Robidoux J et al. (2005) Selective activation of mitogen-activated protein (MAP) kinase kinase 3 and p38alpha MAP kinase is essential for cyclic AMP-dependent UCP1 expression in adipocytes. Mol Cell Biol. PMID 15964803
- Song Y et al. (2007) Roles of hydrogen peroxide in thyroid physiology and disease. J Clin Endocrinol Metab. PMID 17666482
- Cheng AW et al. (2012) DIO2 modifies inflammatory responses in chondrocytes. Osteoarthritis Cartilage. PMID 22353746
- Bartalena L et al. (1993) Thyroid hormone transport proteins. Clin Lab Med. PMID 8222576
- Hondares E et al. (2011) Thermogenic activation induces FGF21 expression and release in brown adipose tissue. J Biol Chem. PMID 21317437
- Villarroya F et al. (2017) Transcriptional regulation of the uncoupling protein-1 gene. Biochimie. PMID 27693079
- Kouidhi S et al. (2018) Integrating Thyroid Hormone Signaling in Hypothalamic Control of Metabolism: Crosstalk Between Nuclear Receptors. Int J Mol Sci. PMID 29997323
- Song H et al. (2006) Bifurcation and singularity analysis of a molecular network for the induction of long-term memory. Biophys J. PMID 16428285
- Massart C et al. (2011) Cell biology of H2O2 generation in the thyroid: investigation of the control of dual oxidases (DUOX) activity in intact ex vivo thyroid tissue and cell lines. Mol Cell Endocrinol. PMID 21683758
- Fenzl A et al. (2014) Brown adipose tissue and thermogenesis. Horm Mol Biol Clin Investig. PMID 25390014
- Rivolta CM et al. (2006) Molecular advances in thyroglobulin disorders. Clin Chim Acta. PMID 16870170
- Inoki K et al. (2002) TSC2 is phosphorylated and inhibited by Akt and suppresses mTOR signalling. Nat Cell Biol. PMID 12172553
- Mao LM et al. . PMID 15
- Davis PJ et al. (2008) Promotion by thyroid hormone of cytoplasm-to-nucleus shuttling of thyroid hormone receptors. Steroids. PMID 18329679
- Zois NE et al. (2014) Natriuretic peptides in cardiometabolic regulation and disease. Nat Rev Cardiol. PMID 24820868
- López M et al. (2010) Hypothalamic AMPK and fatty acid metabolism mediate thyroid regulation of energy balance. Nat Med. PMID 20802499
- Cvoro A et al. (2015) A thyroid hormone receptor/KLF9 axis in human hepatocytes and pluripotent stem cells. Stem Cells. PMID 25330987
- Mariotta L et al. (2012) T-type amino acid transporter TAT1 (Slc16a10) is essential for extracellular aromatic amino acid homeostasis control. J Physiol. PMID 23045339
- Cheng SY et al. (2010) Molecular aspects of thyroid hormone actions. Endocr Rev. PMID 20051527
- Spirli C et al. (2012) Cyclic AMP/PKA-dependent paradoxical activation of Raf/MEK/ERK signaling in polycystin-2 defective mice treatedwith sorafenib. Hepatology. PMID 22653837
- Chen J et al. (2019) A functional CRISPR/Cas9 screen identifies kinases that modulate FGFR inhibitor response in gastric cancer. Oncogenesis. PMID 31076567
- Mîinea CP et al. (2005) AS160, the Akt substrate regulating GLUT4 translocation, has a functional Rab GTPase-activating protein domain. Biochem J. PMID 15971998
- Schwartz CE et al. . PMID 17574010
- Ahad F et al. . PMID 21448409
- Datta SR et al. (1997) Akt phosphorylation of BAD couples survival signals to the cell-intrinsic death machinery. Cell. PMID 9346240
- Zhang X et al. (2011) Akt, FoxO and regulation of apoptosis. Biochim Biophys Acta. PMID 21440011
- Huang H et al. (2017) Iodinated TG in Thyroid Follicular Lumen Regulates TTF-1 and PAX8 Expression via TSH/TSHR Signaling Pathway. J Cell Biochem. PMID 28322461
- Aguayo-Mazzucato C et al. (2015) MAFA and T3 Drive Maturation of Both Fetal Human Islets and Insulin-Producing Cells Differentiated From hESC. J Clin Endocrinol Metab. PMID 26207953
- Oetting A et al. (2007) New insights into thyroid hormone action. Best Pract Res Clin Endocrinol Metab. PMID 17574003
- Frühbeck G et al. (2014) Regulation of adipocyte lipolysis. Nutr Res Rev. PMID 24872083
- Houddane A et al. (2017) Role of Akt/PKB and PFKFB isoenzymes in the control of glycolysis, cell proliferation and protein synthesis in mitogen-stimulated thymocytes. Cell Signal. PMID 28235572
- Dentice M et al. (2007) Sonic hedgehog-induced type 3 deiodinase blocks thyroid hormone action enhancing proliferation of normal and malignant keratinocytes. Proc Natl Acad Sci U S A. PMID 17720805
- Kooijman S et al. (2015) Neuronal Control of Brown Fat Activity. Trends Endocrinol Metab. PMID 26482876
- Gałecka E et al. (2016) Polymorphisms of iodothyronine deiodinases (DIO1, DIO3) genes are not associated with recurrent depressive disorder. Pharmacol Rep. PMID 27351946
- Minard AY et al. (2016) mTORC1 Is a Major Regulatory Node in the FGF21 Signaling Network in Adipocytes. Cell Rep. PMID 27681418
- Feliciello A et al. (2000) Thyroid transcription factor 1 phosphorylation is not required for protein kinase A-dependent transcription of the thyroglobulin promoter. Cell Growth Differ. PMID 11149600
- Contreras C et al. (2017) Traveling from the hypothalamus to the adipose tissue: The thermogenic pathway. Redox Biol. PMID 28448947
- Simonides WS et al. (2008) Hypoxia-inducible factor induces local thyroid hormone inactivation during hypoxic-ischemic disease in rats. J Clin Invest. PMID 18259611
- Yao L et al. . PMID 28723567
- Schakman O et al. (2008) Role of Akt/GSK-3beta/beta-catenin transduction pathway in the muscle anti-atrophy action of insulin-like growth factor-I in glucocorticoid-treated rats. Endocrinology. PMID 18467435
- Mao LM et al. (2007) Protein kinase C-regulated cAMP response element-binding protein phosphorylation in cultured rat striatal neurons. Brain Res Bull. PMID 17452290
- Fernandez-Marcos PJ et al. (2016) NADPH: new oxygen for the ROS theory of aging. Oncotarget. PMID 27449104
- Bizhanova A et al. (2009) Minireview: The sodium-iodide symporter NIS and pendrin in iodide homeostasis of the thyroid. Endocrinology. PMID 19196800
- Lebeck J (2014) Metabolic impact of the glycerol channelsAQP7 and AQP9 in adipose tissue and liver. J Mol Endocrinol. PMID 24463099
- Rokita SE et al. (2010) Efficient use and recycling of the micronutrient iodide in mammals. Biochimie. PMID 20167242